MapMan bin: Protein biosynthesis > organelle machinery > mitochondrial ribosome > small ribosomal subunit proteome > component mtRPS5
Species: Selaginella moellendorffii
Database: MapMan bin assignment (PLAZA 5.0)
Identifier: 17.7.1.2.4
Parent bin: Protein biosynthesis > organelle machinery > mitochondrial ribosome > small ribosomal subunit proteome

Genes assigned to this bin (1):
- SMO361G0506
